Xylan degradation in Chaetomium globosum CBS 148.51

Class: Glycan degradation. Proteins placed by automatic annotation (unreviewed entries).

Other members. Genes: CHGG_10559 (Q2GN95), CHGG_06870 (Q2GYT4), CHGG_05235 (Q2GZ11), CHGG_05201 (Q2GZ45), CHGG_05134 (Q2GZB2), CHGG_03787 (Q2H359), CHGG_06082 (Q2H5I3), CHGG_02074 (Q2HCI0), CHGG_02067 (Q2HCI7), CHGG_01978 (Q2HCS6), CHGG_01313 (Q2HEP1), CHGG_00129 (Q2HI25)
